# Alanine, aspartate and glutamate metabolism - Methanococcus maripaludis OS7
KEGG pathway mmao00250
Organism: Methanococcus maripaludis OS7 (Prokaryotes > Archaea > Methanobacteriota > Methanococcus)
Derived from the reference map by orthology, which does not show that the pathway is active here.
Class: Metabolism > Amino acid metabolism

Reactions:
  L-Glutamate => L-Glutamine. ATP + L-Glutamate + Ammonia <=> ADP + Orthophosphate + L-Glutamine (R00253, EC 6.3.1.2). Catalysed by glutamine synthetase: glnA (MMOS7_13140).
  L-Glutamine => Ammonia + L-Glutamate. L-Glutamine + H2O <=> L-Glutamate + Ammonia (R00256, EC 3.5.1.2, 6.3.5.5). Catalysed by carbamoyl-phosphate synthase large subunit: carB (MMOS7_11070); carbamoyl-phosphate synthase small subunit: carA (MMOS7_17010); phosphoribosylformylglycinamidine synthase subunit PurQ / glutaminase: purQ (MMOS7_02090).
  L-Glutamine => Carbamoyl phosphate. 2 ATP + L-Glutamine + HCO3- + H2O <=> 2 ADP + Orthophosphate + L-Glutamate + Carbamoyl phosphate (R00575, EC 6.3.5.5). Catalysed by carbamoyl-phosphate synthase large subunit: carB; carbamoyl-phosphate synthase small subunit: carA.
  L-Glutamine => D-Glucosamine 6-phosphate. L-Glutamine + D-Fructose 6-phosphate <=> L-Glutamate + D-Glucosamine 6-phosphate (R00768, EC 2.6.1.16). Catalysed by glutamine---fructose-6-phosphate transaminase (isomerizing): glmS (MMOS7_17930).
  L-Glutamine => 5-Phosphoribosylamine. 5-Phosphoribosylamine + Diphosphate + L-Glutamate <=> L-Glutamine + 5-Phospho-alpha-D-ribose 1-diphosphate + H2O (R01072, EC 2.4.2.14). Catalysed by amidophosphoribosyltransferase: purF (MMOS7_12560).
  Pyruvate => L-Alanine. L-Alanine + NAD+ + H2O <=> Pyruvate + Ammonia + NADH + H+ (R00396, EC 1.4.1.1). Catalysed by alanine dehydrogenase: ald (MMOS7_16210).
  L-Aspartate <=> Oxaloacetate. L-Aspartate + 2-Oxoglutarate <=> Oxaloacetate + L-Glutamate (R00355, EC 2.6.1.1). Catalysed by aspartate aminotransferase: MMOS7_11830.
  L-Aspartate <=> L-Asparagine. ATP + L-Aspartate + L-Glutamine + H2O <=> AMP + Diphosphate + L-Asparagine + L-Glutamate (R00578, EC 6.3.5.4). Catalysed by asparagine synthase (glutamine-hydrolysing): asnB (MMOS7_09940).
  L-Aspartate => N6-(1,2-Dicarboxyethyl)-AMP. GTP + IMP + L-Aspartate <=> GDP + Orthophosphate + N6-(1,2-Dicarboxyethyl)-AMP (R01135, EC 6.3.4.4). Catalysed by adenylosuccinate synthase: purA (MMOS7_15390).
  N6-(1,2-Dicarboxyethyl)-AMP => Fumarate. N6-(1,2-Dicarboxyethyl)-AMP <=> Fumarate + AMP (R01083, EC 4.3.2.2). Catalysed by adenylosuccinate lyase: purB (MMOS7_10630).
  L-Aspartate => N-Carbamoyl-L-aspartate. Carbamoyl phosphate + L-Aspartate <=> Orthophosphate + N-Carbamoyl-L-aspartate (R01397, EC 2.1.3.2). Catalysed by aspartate carbamoyltransferase catalytic subunit: pyrB (MMOS7_17720); aspartate carbamoyltransferase regulatory subunit: pyrI (MMOS7_12120).
  L-Aspartate => N-(L-Arginino)succinate. ATP + L-Citrulline + L-Aspartate <=> AMP + Diphosphate + N-(L-Arginino)succinate (R01954, EC 6.3.4.5). Catalysed by argininosuccinate synthase: argG (MMOS7_01000).
  N-(L-Arginino)succinate => Fumarate. N-(L-Arginino)succinate <=> Fumarate + L-Arginine (R01086, EC 4.3.2.1). Catalysed by argininosuccinate lyase: argH (MMOS7_00130).

Compounds on the reference map, across all species:
Ammonia; Pyruvate; L-Glutamate; 2-Oxoglutarate; Oxaloacetate; L-Alanine; Succinate; L-Aspartate; L-Glutamine; Fumarate; L-Asparagine; Citrate; Carbamoyl phosphate; Succinate semialdehyde; 4-Aminobutanoate; D-Glucosamine 6-phosphate; D-Aspartate; N-Carbamoyl-L-aspartate; 2-Oxoglutaramate; N-Acetyl-L-aspartate; 2-Oxosuccinamate; 5-Phosphoribosylamine; N-(L-Arginino)succinate; N6-(1,2-Dicarboxyethyl)-AMP; (S)-1-Pyrroline-5-carboxylate; N-Acetylaspartylglutamate; beta-Citryl-L-glutamate; N-Acetylaspartylglutamylglutamate

Related pathways:
  Glycolysis / Gluconeogenesis; Citrate cycle (TCA cycle); Arginine biosynthesis; Purine metabolism; Pyrimidine metabolism; Glycine, serine and threonine metabolism; Monobactam biosynthesis; Lysine biosynthesis; Arginine and proline metabolism; Histidine metabolism; beta-Alanine metabolism; D-Amino acid metabolism; Glutathione metabolism; Amino sugar and nucleotide sugar metabolism; Pyruvate metabolism; Glyoxylate and dicarboxylate metabolism; Butanoate metabolism; C5-Branched dibasic acid metabolism; Nicotinate and nicotinamide metabolism; Pantothenate and CoA biosynthesis; Porphyrin metabolism; Nitrogen metabolism
